Pathway: Cyanoamino acid metabolism - Corynebacterium hadale
KEGG pathway chad00460
Organism: Corynebacterium hadale (Prokaryotes > Bacteria > Actinomycetota > Corynebacterium)
Derived from the reference map by orthology, which does not show that the pathway is active here.
Class: Metabolism > Metabolism of other amino acids

Reactions
* Formamide => Ammonia. Formamide + H2O <=> Formate + Ammonia (R00524, EC 3.5.1.49). Catalysed by formamidase: amdA2 (CHAD_09185).
* L-Asparagine => L-Aspartate. L-Asparagine + H2O <=> L-Aspartate + Ammonia (R00485, EC 3.5.1.1). Catalysed by L-asparaginase: ansA (CHAD_08135), ansZ (CHAD_10295).
* Glycine <=> L-Serine. 5,10-Methylenetetrahydrofolate + Glycine + H2O <=> Tetrahydrofolate + L-Serine (R00945, EC 2.1.2.1). Catalysed by glycine hydroxymethyltransferase: glyA1 (CHAD_04300).
